A KEGG organism pathway
Organism: Flavobacterium flavipigmentatum (Prokaryotes > Bacteria > Bacteroidota > Flavobacterium)
Genes are placed on KEGG's reference pathway by orthology. The organism may not use every step.

## Reaction sequence 1
Step 1: Phosphatidate => CDP-diacylglycerol. CTP + Phosphatidate <=> Diphosphate + CDP-diacylglycerol (R01799, EC 2.7.7.41). Catalysed by phosphatidate cytidylyltransferase: LNP22_15565.
Step 2: CDP-diacylglycerol => Phosphatidylserine. CDP-diacylglycerol + L-Serine <=> CMP + Phosphatidylserine (R01800, EC 2.7.8.8). Catalysed by CDP-diacylglycerol---serine O-phosphatidyltransferase: LNP22_01760.
Step 3: Phosphatidylserine => Phosphatidylethanolamine. Phosphatidylserine <=> Phosphatidylethanolamine + CO2 (R02055, EC 4.1.1.65). Catalysed by phosphatidylserine decarboxylase: LNP22_15570.

## Further reactions
1,2-Diacyl-sn-glycerol => Phosphatidate. ATP + 1,2-Diacyl-sn-glycerol <=> ADP + Phosphatidate (R02240, EC 2.7.1.107). Catalysed by diacylglycerol kinase (ATP): LNP22_09970.
sn-Glycero-3-phosphocholine => sn-Glycerol 3-phosphate + Choline. sn-Glycero-3-phosphocholine + H2O <=> Choline + sn-Glycerol 3-phosphate (R01030, EC 3.1.4.46). Catalysed by glycerophosphoryl diester phosphodiesterase: LNP22_06820.
sn-Glycerol 3-phosphate <=> Glycerone phosphate. sn-Glycerol 3-phosphate + NAD+ <=> Glycerone phosphate + NADH + H+ (R00842, EC 1.1.1.94). Catalysed by glycerol-3-phosphate dehydrogenase (NAD(P)+): LNP22_04220.
1-Acyl-sn-glycerol 3-phosphate => Phosphatidate. Phosphatidate + CoA <=> 1-Acyl-sn-glycerol 3-phosphate + Acyl-CoA (R02241, EC 2.3.1.51). Catalysed by 1-acyl-sn-glycerol-3-phosphate acyltransferase: LNP22_04960, LNP22_05055.
sn-Glycerol 3-phosphate <=> Glycerone phosphate. sn-Glycerol 3-phosphate + NADP+ <=> Glycerone phosphate + NADPH + H+ (R00844, EC 1.1.1.94). Catalysed by glycerol-3-phosphate dehydrogenase (NAD(P)+): LNP22_04220.
sn-Glycerol 3-phosphate <=> Glycerone phosphate. sn-Glycerol 3-phosphate + FAD <=> Glycerone phosphate + FADH2 (R00848, EC 1.1.5.3). Catalysed by glycerol-3-phosphate dehydrogenase: LNP22_08990.
sn-Glycero-3-phosphoethanolamine => Ethanolamine + sn-Glycerol 3-phosphate. sn-Glycero-3-phosphoethanolamine + H2O <=> Ethanolamine + sn-Glycerol 3-phosphate (R01470, EC 3.1.4.46). Catalysed by glycerophosphoryl diester phosphodiesterase: LNP22_06820.

## Other genes on the map
LNP22_08835: phospholipase

This pathway is Glycerophospholipid metabolism - Flavobacterium flavipigmentatum.
KEGG pathway ffv00564
Class: Metabolism > Lipid metabolism

## Modules complete in this genome
Phosphatidylethanolamine (PE) biosynthesis, PA => PS => PE (M00093)
